Organism: Oryza sativa Japonica Group
Source: MapMan bin assignment (MapMan store resource 541)

Genes assigned to this bin (2):
- LOC4339981 (ribonucleoside-diphosphate reductase small chain)
- LOC9266846 (ribonucleoside-diphosphate reductase small chain)

MapMan bin: Nucleotide metabolism > deoxynucleotides > biosynthesis > ribonucleoside-diphosphate reductase heterodimer > small subunit
Identifier: 6.3.1.1.2
Parent bin: Nucleotide metabolism > deoxynucleotides > biosynthesis > ribonucleoside-diphosphate reductase heterodimer
